# Starch and sucrose metabolism - Pseudalkalibacillus nanhaiensis
KEGG pathway pnh00500
Organism: Pseudalkalibacillus nanhaiensis (Prokaryotes > Bacteria > Bacilli > Pseudalkalibacillus)
Derived from the reference map by orthology, which does not show that the pathway is active here.
Only part of this genome's gene assignments is listed here.
Class: Metabolism > Carbohydrate metabolism

Reactions:
  D-Glucose 1-phosphate => UDP-glucose. UTP + D-Glucose 1-phosphate <=> Diphosphate + UDP-glucose (R00289, EC 2.7.7.9). Catalysed by UTP--glucose-1-phosphate uridylyltransferase: galU (V1497_09215), galU (V1497_17135).
  D-Glucose 6-phosphate <=> D-Fructose 6-phosphate (R00771, EC 5.3.1.9). Catalysed by glucose-6-phosphate isomerase: V1497_15090.
  alpha,alpha-Trehalose => alpha,alpha'-Trehalose 6-phosphate. alpha,alpha-Trehalose + Protein N(pi)-phospho-L-histidine <=> alpha,alpha'-Trehalose 6-phosphate + Protein histidine (R02780, EC 2.7.1.201). Catalysed by trehalose PTS system EIIBC or EIIBCA component: treP (V1497_08755).
  Cellobiose => D-Glucose. Cellobiose + H2O <=> 2 D-Glucose (R00306, EC 3.2.1.21). Catalysed by beta-glucosidase: V1497_15880; beta-glucosidase: V1497_01570.
  Cellodextrin => Cellobiose + D-Glucose. Cellodextrin + (n-2) H2O <=> (n-2) D-Glucose + Cellobiose (R02887, EC 3.2.1.21). Catalysed by beta-glucosidase: V1497_15880; beta-glucosidase: V1497_01570.
  beta-D-Glucoside => D-Glucose. beta-D-Glucoside + H2O <=> D-Glucose + ROH (R03527, EC 3.2.1.21). Catalysed by beta-glucosidase: V1497_15880; beta-glucosidase: V1497_01570.
